Cellular respiration > tricarboxylic acid cycle > succinate dehydrogenase complex > assembly > assembly factor (SDHAF4)
Glycine max, MapMan bin assignment (PLAZA 5.0)

Identifier: 2.3.6.2.2
Parent bin: Cellular respiration > tricarboxylic acid cycle > succinate dehydrogenase complex > assembly

Genes assigned to this bin (2):
- LOC100527223 (uncharacterized LOC100527223)
- LOC100797316 (succinate dehydrogenase assembly factor 4, mitochondrial)
